Fatty acids biosynthesis in uncultured Gellertiella

Genome GCF_963457605.1 (Alphaproteobacteria); 15 of 15 orthologous groups present.

- AccA, Acetyl-CoA carboxylase alpha subunit (COG0825; EC 6.4.1.2): R2K59_RS08805 (WP_316656545.1, 317 aa)
  hydrogencarbonate + acetyl-CoA + ATP = malonyl-CoA + ADP + phosphate + H(+)
- AccB, Biotin carboxyl carrier protein (COG0511): R2K59_RS13315 (WP_316652021.1, 134 aa), R2K59_RS13320 (WP_316652023.1, 149 aa), R2K59_RS18445 (WP_316653633.1, 151 aa)
- AccC, Biotin carboxylase (COG0439; EC 6.3.4.14): R2K59_RS18440 (WP_316653632.1, 447 aa)
  N(6)-biotinyl-L-lysyl-[protein] + hydrogencarbonate + ATP = N(6)-carboxybiotinyl-L-lysyl-[protein] + ADP + phosphate + H(+)
- AccD, Acetyl-CoA carboxylase beta subunit (COG0777; EC 6.4.1.2): R2K59_RS10620 (WP_316651039.1, 298 aa)
  hydrogencarbonate + acetyl-CoA + ATP = malonyl-CoA + ADP + phosphate + H(+)
- FabD, Malonyl CoA-acyl carrier protein transacylase (COG0331; EC 2.3.1.39): R2K59_RS17425 (WP_316653449.1, 314 aa)
  holo-[ACP] + malonyl-CoA = malonyl-[ACP] + CoA
- FabH, 3-oxoacyl-[acyl-carrier-protein] synthase III (COG0332; EC 2.3.1.41;EC 2.3.1.180): R2K59_RS01780 (WP_316654188.1, 329 aa), R2K59_RS03605 (WP_316654785.1, 318 aa), R2K59_RS03625 (WP_316654793.1, 312 aa), R2K59_RS08270 (WP_316656351.1, 332 aa), R2K59_RS17820 (WP_316653522.1, 323 aa)
  a fatty acyl-[ACP] + malonyl-[ACP] + H(+) = a 3-oxoacyl-[ACP] + holo-[ACP] + CO2; malonyl-[ACP] + acetyl-CoA + H(+) = 3-oxobutanoyl-[ACP] + CO2 + CoA
- FabG, 3-oxoacyl-[acyl-carrier-protein] reductase (COG1028; EC 1.1.1.100): R2K59_RS00200 (WP_316650630.1, 234 aa), R2K59_RS00835 (WP_316650552.1, 254 aa), R2K59_RS05375 (WP_316655335.1, 257 aa), R2K59_RS07015 (WP_316655896.1, 243 aa), R2K59_RS08020 (WP_316656244.1, 255 aa), R2K59_RS08140 (WP_316656296.1, 255 aa), R2K59_RS08185 (WP_316656316.1, 258 aa), R2K59_RS08915 (WP_316656588.1, 255 aa), R2K59_RS09225 (WP_316656693.1, 251 aa), R2K59_RS09635 (WP_316656848.1, 241 aa), R2K59_RS10125 (WP_316650860.1, 258 aa), R2K59_RS11190 (WP_316651220.1, 259 aa), R2K59_RS12500 (WP_316651684.1, 256 aa), R2K59_RS12570 (WP_316651716.1, 259 aa), R2K59_RS13720 (WP_316652186.1, 280 aa), R2K59_RS13730 (WP_316652187.1, 259 aa), R2K59_RS15250 (WP_316652758.1, 259 aa), R2K59_RS16915 (WP_316653338.1, 262 aa), R2K59_RS17430 (WP_316653450.1, 245 aa)
  a (3R)-hydroxyacyl-[ACP] + NADP(+) = a 3-oxoacyl-[ACP] + NADPH + H(+)
- FabA, 3-hydroxymyristoyl/3-hydroxydecanoyl-[acyl carrier protein] dehydratase (COG0764; EC 4.2.1.59): R2K59_RS01360 (WP_316654065.1, 163 aa), R2K59_RS03050 (WP_316654590.1, 171 aa), R2K59_RS11375 (WP_316651288.1, 171 aa)
  a (3R)-hydroxyacyl-[ACP] = a (2E)-enoyl-[ACP] + H2O
- FabI, Enoyl-[acyl-carrier-protein] reductase (COG0623; EC 1.3.1.9): R2K59_RS11385 (WP_316651291.1, 268 aa), R2K59_RS15635 (WP_316652898.1, 272 aa)
  a 2,3-saturated acyl-[ACP] + NAD(+) = a (2E)-enoyl-[ACP] + NADH + H(+)
- FabB, 3-oxoacyl-[acyl-carrier-protein] synthase (COG0304; EC 2.3.1.41): R2K59_RS03040 (WP_316654586.1, 427 aa), R2K59_RS03045 (WP_316654589.1, 401 aa), R2K59_RS11380 (WP_316651289.1, 407 aa), R2K59_RS17440 (WP_316653451.1, 420 aa)
  a fatty acyl-[ACP] + malonyl-[ACP] + H(+) = a 3-oxoacyl-[ACP] + holo-[ACP] + CO2
- PaaJ, Acetyl-CoA acetyltransferase (COG0183; EC 2.3.1.9): R2K59_RS08015 (WP_316656242.1, 406 aa), R2K59_RS09630 (WP_316656846.1, 393 aa), R2K59_RS11165 (WP_316651210.1, 400 aa), R2K59_RS13625 (WP_316652148.1, 402 aa)
  2 acetyl-CoA = acetoacetyl-CoA + CoA
- FadB, 3-hydroxyacyl-CoA dehydrogenase (COG1250; EC 1.1.1.35): R2K59_RS04520 (WP_316655090.1, 496 aa), R2K59_RS08645 (WP_316656490.1, 290 aa), R2K59_RS11170 (WP_316651212.1, 666 aa), R2K59_RS13630 (WP_316652150.1, 737 aa)
  a (3S)-3-hydroxyacyl-CoA + NAD(+) = a 3-oxoacyl-CoA + NADH + H(+)
- CaiD, Enoyl-CoA hydratase/carnithine racemase (COG1024; EC 4.2.1.17;EC 4.2.1.149): R2K59_RS01245 (WP_316654024.1, 271 aa), R2K59_RS04535 (WP_316656945.1, 243 aa), R2K59_RS07830 (WP_316656176.1, 275 aa), R2K59_RS08115 (WP_316656283.1, 262 aa), R2K59_RS10985 (WP_316651142.1, 262 aa), R2K59_RS10995 (WP_316651145.1, 356 aa), R2K59_RS11170 (WP_316651212.1, 666 aa), R2K59_RS11185 (WP_316651218.1, 282 aa), R2K59_RS13630 (WP_316652150.1, 737 aa), R2K59_RS15495 (WP_316652844.1, 253 aa), R2K59_RS17990 (WP_316653551.1, 275 aa)
  (1) a 4-saturated-(3S)-3-hydroxyacyl-CoA = a (3E)-enoyl-CoA + H2O. (2) a (3S)-3-hydroxyacyl-CoA = a (2E)-enoyl-CoA + H2O; (R)-carnitinyl-CoA = crotonobetainyl-CoA + H2O
- CaiA, Acyl-CoA dehydrogenase (COG1960; EC 1.3.99.-): R2K59_RS00180 (WP_316650622.1, 396 aa), R2K59_RS03590 (WP_316654779.1, 371 aa), R2K59_RS03615 (WP_316654789.1, 376 aa), R2K59_RS04525 (WP_316655091.1, 386 aa), R2K59_RS08135 (WP_316656294.1, 387 aa), R2K59_RS11000 (WP_316651147.1, 381 aa), R2K59_RS11180 (WP_316651216.1, 393 aa), R2K59_RS12375 (WP_316651626.1, 393 aa), R2K59_RS13620 (WP_316652146.1, 598 aa), R2K59_RS13810 (WP_316657110.1, 413 aa), R2K59_RS15490 (WP_316652842.1, 593 aa), R2K59_RS18355 (WP_316657186.1, 546 aa)
- AcpP, Acyl carrier protein (COG0236): R2K59_RS03055 (WP_316654592.1, 92 aa), R2K59_RS03580 (WP_316654774.1, 85 aa), R2K59_RS03645 (WP_316654801.1, 1259 aa)
